Tricarboxylic acid cycle in Aequorivita sublithincola DSM 14238

Class: Carbohydrate metabolism. Proteins placed by automatic annotation (unreviewed entries).

Sub-pathway: (S)-malate from fumarate
Step 1 of 1: fumarate hydratase (EC 4.2.1.2). Genes: fumC (Aeqsu_2977, I3YZJ8)
  (S)-malate = fumarate + H2O [RHEA:12460]

Sub-pathway: oxaloacetate from (S)-malate (quinone route)
Step 1 of 1: malate dehydrogenase (quinone) (EC 1.1.5.4). Genes: mqo (Aeqsu_2153, I3YX95)
  (S)-malate + a quinone = a quinol + oxaloacetate [RHEA:46012]

Sub-pathway: isocitrate from oxaloacetate
Step 1 of 2: citrate synthase (unknown stereospecificity) (EC 2.3.3.16); citrate (Si)-synthase (EC 2.3.3.1). Genes: Aeqsu_1937 (I3YWP3)
  oxaloacetate + acetyl-CoA + H2O = citrate + CoA + H(+) [RHEA:16845]
Step 2 of 2: aconitate hydratase (EC 4.2.1.3). Genes: Aeqsu_0301 (I3YS47), Aeqsu_0757 (I3YTE6)
  citrate = D-threo-isocitrate [RHEA:10336]

Sub-pathway: succinate from succinyl-CoA (ligase route)
Step 1 of 1: succinate--CoA ligase (ADP-forming) (EC 6.2.1.5); succinate--CoA ligase (GDP-forming) (EC 6.2.1.4). Genes: sucC (Aeqsu_0057, I3YRH1), sucD (Aeqsu_2654, I3YYN9)
  succinate + ATP + CoA = succinyl-CoA + ADP + phosphate [RHEA:17661]
  GTP + succinate + CoA = succinyl-CoA + GDP + phosphate [RHEA:22120]
